A KEGG organism pathway
Organism: Methylococcus geothermalis (Prokaryotes > Bacteria > other Gammaproteobacteria > Methylococcus)
The steps and any description are KEGG's general ones. This genome's genes are matched to them by orthology.

Reactions:
* Dolichyl phosphate D-mannose + [Protein]-L-serine <=> Dolichyl phosphate + G13027 (R07620, EC 2.4.1.109). Catalysed by dolichyl-phosphate-mannose-protein mannosyltransferase: GNH96_06420.
* UDP-N-acetyl-D-glucosamine + [Protein]-L-serine <=> UDP + G12573 (R09304, EC 2.4.1.255). Catalysed by protein O-GlcNAc transferase: GNH96_09135.

Name of this pathway: Other types of O-glycan biosynthesis - Methylococcus geothermalis
KEGG pathway metu00514
Class: Metabolism > Glycan biosynthesis and metabolism

O-linked glycosylation is the attachment of monosaccharides to the hydroxyl groups of amino acids, mostly serine and threonine, and is found in eukaryotes, archaea and bacteria. O-glycans exhibit diverse types of modifications where the innermost monosaccharide is N-acetylgalactosamine (map00512), mannose in mammals (map00515), and others (this map) including N-acetylglucosamine, fucose, glucose, galactose, mannose in yeast and arabinose in plants.
